Ubiquinone biosynthesis in Croceibacter atlanticus HTCC2559

Genome GCF_000196315.1 (Bacteroidota); 4 of 9 orthologous groups present.

- UbiA, 4-hydroxybenzoate polyprenyltransferase (COG0382; EC 2.5.1.39): CA2559_RS03335 (WP_041241100.1, 287 aa), CA2559_RS04615 (WP_013186684.1, 303 aa), CA2559_RS11855 (WP_041241018.1, 302 aa)
- UbiH, 2-polyprenyl-6-methoxyphenol hydroxylase (COG0654; EC 1.14.13.240): CA2559_RS07385 (WP_013187237.1, 469 aa)
- AarF, Probable protein kinase of UbiI (COG0661): CA2559_RS07525 (WP_013187265.1, 440 aa)
- UbiG, 2-polyprenyl-6-hydroxyphenol methylase (COG2227; EC 2.1.1.222): CA2559_RS02870 (WP_013186338.1, 215 aa), CA2559_RS03360 (WP_013186435.1, 285 aa), CA2559_RS04805 (WP_013186722.1, 266 aa), CA2559_RS08465 (WP_013187456.1, 243 aa)
Not found in this genome: UbiC (COG3161), UbiD (COG0043), UbiX (COG0163), COQ7 (COG2941), COQ4 (COG5031)
